A KEGG organism pathway
Organism: Moraxella catarrhalis 25239 (Prokaryotes > Bacteria > other Gammaproteobacteria > Moraxella)
Genes are placed on KEGG's reference pathway by orthology. The organism may not use every step.

[Reaction sequence 1]
1. UDP => dUDP. dUDP + Thioredoxin disulfide + H2O <=> Thioredoxin + UDP (R02018, EC 1.17.4.1). Catalysed by ribonucleoside-diphosphate reductase alpha chain: nrdA (MC25239_00852); ribonucleoside-diphosphate reductase beta chain: nrdB (MC25239_00902).
2. dUDP <=> dUTP. ATP + dUDP <=> ADP + dUTP (R02331, EC 2.7.4.6). Catalysed by nucleoside-diphosphate kinase: ndk (MC25239_00837).
3. dUTP => dUMP. dUTP + H2O <=> dUMP + Diphosphate (R02100, EC 3.6.1.23). Catalysed by dUTP diphosphatase: dut (MC25239_01231).
4. dUMP => dTMP. dUMP + 5,10-Methylenetetrahydrofolate <=> Dihydrofolate + dTMP (R02101, EC 2.1.1.45). Catalysed by thymidylate synthase: thyA (MC25239_01447).
5. dTMP => dTDP. ATP + dTMP <=> ADP + dTDP (R02094, EC 2.7.4.9). Catalysed by dTMP kinase: tmk (MC25239_00261).
6. dTDP <=> dTTP. ATP + dTDP <=> ADP + dTTP (R02093, EC 2.7.4.6). Catalysed by nucleoside-diphosphate kinase: ndk.

[Reaction sequence 2]
1. UMP <=> UDP. ATP + UMP <=> ADP + UDP (R00158, EC 2.7.4.22). Catalysed by uridylate kinase: pyrH (MC25239_00544).
2. UDP <=> UTP. ATP + UDP <=> ADP + UTP (R00156, EC 2.7.4.6). Catalysed by nucleoside-diphosphate kinase: ndk.
3. UTP => CTP. ATP + UTP + Ammonia <=> ADP + Orthophosphate + CTP (R00571, EC 6.3.4.2). Catalysed by CTP synthase: pyrG (MC25239_01283). Alternatively: ATP + UTP + L-Glutamine + H2O <=> ADP + Orthophosphate + CTP + L-Glutamate (R00573, EC 6.3.4.2). Catalysed by CTP synthase: pyrG.
4. CTP <=> CDP. ATP + CDP <=> ADP + CTP (R00570, EC 2.7.4.6). Catalysed by nucleoside-diphosphate kinase: ndk.

[Reaction sequence 3]
1. ADP => dADP. dADP + Thioredoxin disulfide + H2O <=> Thioredoxin + ADP (R02017, EC 1.17.4.1). Catalysed by ribonucleoside-diphosphate reductase alpha chain: nrdA; ribonucleoside-diphosphate reductase beta chain: nrdB.
2. dADP => dATP. ATP + dADP <=> ADP + dATP (R01137, EC 2.7.4.6). Catalysed by nucleoside-diphosphate kinase: ndk.
3. New starting compound: GDP => dGDP. dGDP + Thioredoxin disulfide + H2O <=> GDP + Thioredoxin (R02019, EC 1.17.4.1). Catalysed by ribonucleoside-diphosphate reductase alpha chain: nrdA; ribonucleoside-diphosphate reductase beta chain: nrdB.
4. dGDP => dGTP. ATP + dGDP <=> ADP + dGTP (R01857, EC 2.7.4.6). Catalysed by nucleoside-diphosphate kinase: ndk.
5. New starting compound: CDP => dCDP. dCDP + Thioredoxin disulfide + H2O <=> Thioredoxin + CDP (R02024, EC 1.17.4.1). Catalysed by ribonucleoside-diphosphate reductase alpha chain: nrdA; ribonucleoside-diphosphate reductase beta chain: nrdB.
6. dCDP <=> dCTP. ATP + dCDP <=> ADP + dCTP (R02326, EC 2.7.4.6). Catalysed by nucleoside-diphosphate kinase: ndk.
7. New starting compound: UDP => dUDP. Reaction R02018 (nrdA, nrdB), as in step 1 of reaction sequence 1.
8. dUDP <=> dUTP. Reaction R02331 (ndk), as in step 2 of reaction sequence 1.

[Reaction sequence 4]
1. L-Glutamine => Carbamoyl phosphate. 2 ATP + L-Glutamine + HCO3- + H2O <=> 2 ADP + Orthophosphate + L-Glutamate + Carbamoyl phosphate (R00575, EC 6.3.5.5). Catalysed by carbamoyl-phosphate synthase large subunit: carB (MC25239_01096); carbamoyl-phosphate synthase small subunit: carA (MC25239_01101).
2. Carbamoyl phosphate => N-Carbamoyl-L-aspartate. Carbamoyl phosphate + L-Aspartate <=> Orthophosphate + N-Carbamoyl-L-aspartate (R01397, EC 2.1.3.2). Catalysed by aspartate carbamoyltransferase catalytic subunit: pyrB (MC25239_00421).
3. N-Carbamoyl-L-aspartate <=> (S)-Dihydroorotate. (S)-Dihydroorotate + H2O <=> N-Carbamoyl-L-aspartate (R01993, EC 3.5.2.3). Catalysed by dihydroorotase: pyrC_2 (MC25239_01294), pyrC_1 (MC25239_00423).
4. (S)-Dihydroorotate <=> Orotate. (S)-Dihydroorotate + Quinone <=> Orotate + Hydroquinone (R01868, EC 1.3.5.2). Catalysed by dihydroorotate dehydrogenase: pyrD (MC25239_00925).
5. Orotate + 5-Phospho-alpha-D-ribose 1-diphosphate <=> Orotidine 5'-phosphate. Orotidine 5'-phosphate + Diphosphate <=> Orotate + 5-Phospho-alpha-D-ribose 1-diphosphate (R01870, EC 2.4.2.10). Catalysed by orotate phosphoribosyltransferase: pyrE (MC25239_00302).
6. Orotidine 5'-phosphate => UMP. Orotidine 5'-phosphate <=> UMP + CO2 (R00965, EC 4.1.1.23). Catalysed by orotidine-5'-phosphate decarboxylase: pyrF (MC25239_00875).

[Further reactions]
- Uracil => (Z)-3-Ureidoacrylate peracid. Uracil + Reduced FMN + Oxygen <=> (Z)-3-Ureidoacrylate peracid + FMN (R09936, EC 1.14.99.46). Catalysed by flavin reductase: rutF (MC25239_01426).
- Uracil => UMP. UMP + Diphosphate <=> Uracil + 5-Phospho-alpha-D-ribose 1-diphosphate (R00966, EC 2.4.2.9). Catalysed by uracil phosphoribosyltransferase: upp (MC25239_01634).
- UMP => Uridine. UMP + H2O <=> Uridine + Orthophosphate (R00963, EC 3.1.3.5). Catalysed by 5'-nucleotidase: MC25239_00339.
- dUMP => dUDP. ATP + dUMP <=> ADP + dUDP (R02098, EC 2.7.4.9). Catalysed by dTMP kinase: tmk.
- dUMP => Deoxyuridine. dUMP + H2O <=> Deoxyuridine + Orthophosphate (R02102, EC 3.1.3.5). Catalysed by 5'-nucleotidase: MC25239_00339.
- dTMP => Thymidine. dTMP + H2O <=> Thymidine + Orthophosphate (R01569, EC 3.1.3.5). Catalysed by 5'-nucleotidase: MC25239_00339.
- dTTP => dTMP. dTTP + H2O <=> dTMP + Diphosphate (R11323, EC 3.6.1.9, 3.6.1.-). Catalysed by nucleoside triphosphate diphosphatase: mazG (MC25239_01746); nucleoside triphosphate pyrophosphatase: yhdE (MC25239_01518).
- UTP => UMP. UTP + H2O <=> UMP + Diphosphate (R00662, EC 3.6.1.9, 3.6.1.-). Catalysed by nucleoside triphosphate diphosphatase: mazG; nucleoside triphosphate pyrophosphatase: yhdE.
- CTP => CMP. CTP + H2O <=> CMP + Diphosphate (R00515, EC 3.6.1.9, 3.6.1.-). Catalysed by nucleoside triphosphate diphosphatase: mazG; nucleoside triphosphate pyrophosphatase: yhdE.
- CMP => Cytidine. CMP + H2O <=> Cytidine + Orthophosphate (R00511, EC 3.1.3.5). Catalysed by 5'-nucleotidase: MC25239_00339.
- CMP <=> CDP. ATP + CMP <=> ADP + CDP (R00512, EC 2.7.4.25). Catalysed by CMP/dCMP kinase: cmk (MC25239_00871).
- dCMP => Deoxycytidine. dCMP + H2O <=> Deoxycytidine + Orthophosphate (R01664, EC 3.1.3.5). Catalysed by 5'-nucleotidase: MC25239_00339.
- dCMP <=> dCDP. ATP + dCMP <=> ADP + dCDP (R01665, EC 2.7.4.25). Catalysed by CMP/dCMP kinase: cmk.
- 2'-Deoxy-5-hydroxymethylcytidine-5'-diphosphate => 2'-Deoxy-5-hydroxymethylcytidine-5'-triphosphate. 2'-Deoxy-5-hydroxymethylcytidine-5'-diphosphate + ATP <=> 2'-Deoxy-5-hydroxymethylcytidine-5'-triphosphate + ADP (R00139, EC 2.7.4.6). Catalysed by nucleoside-diphosphate kinase: ndk.
- dCTP => dUTP. dCTP + H2O <=> dUTP + Ammonia (R02325, EC 3.5.4.13). Catalysed by dCTP deaminase: dcd (MC25239_01215).

[Compounds on the reference map, across all species]
UDP; DNA; RNA; CMP; CTP; L-Glutamine; UTP; Urea; beta-Alanine; UMP; Uracil; CDP; 5-Phospho-alpha-D-ribose 1-diphosphate; Carbamoyl phosphate; Thymine; Thymidine; 3-Oxopropanoate; dCMP; Orotate; Uridine; (S)-Dihydroorotate; dTDP; dTMP; dUMP; Cytosine; Malonate; 5,6-Dihydrouracil; N-Carbamoyl-L-aspartate; dCTP; dTTP; dUTP; Cytidine; Deoxyuridine; 2-Deoxy-D-ribose 1-phosphate; dCDP; Barbiturate; Deoxycytidine; 3',5'-Cyclic CMP; 3-Hydroxypropanoate; Orotidine 5'-phosphate; Pseudouridine 5'-phosphate; (R)-3-Amino-2-methylpropanoate; dUDP; 3'-UMP; Carbamate; Pseudouridine; Methylmalonate; 2',3'-Cyclic CMP; 2',3'-Cyclic UMP; 5-Methylcytosine; 3-Ureidopropionate; 5-Hydroxymethyldeoxycytidylate; 5-Methylbarbiturate; 3'-CMP; P1,P4-Bis(5'-uridyl) tetraphosphate; 2'-Deoxy-5-hydroxymethylcytidine-5'-diphosphate; 2'-Deoxy-5-hydroxymethylcytidine-5'-triphosphate; 3-Oxo-3-ureidopropanoate; (Z)-3-Ureidoacrylate peracid; (Z)-3-Peroxyaminoacrylate; Aminoacrylate; Ureidoacrylate; 3-Oxo-3-ureidoisobutyrate; (R)-5,6-Dihydrothymine; (R)-3-Ureidoisobutyrate; 3',5'-Cyclic UMP

This pathway is Pyrimidine metabolism - Moraxella catarrhalis 25239.
KEGG pathway mcat00240
Class: Metabolism > Nucleotide metabolism

[Modules complete in this genome]
- Pyrimidine ribonucleotide biosynthesis, UMP => UDP/UTP,CDP/CTP (M00052)
- Deoxyribonucleotide biosynthesis, ADP/GDP/CDP/UDP => dATP/dGTP/dCTP/dUTP (M00053)
- Pyrimidine deoxyribonucleotide biosynthesis, UDP => dTTP (M00938)

[Related pathways]
- Pentose phosphate pathway; Arginine biosynthesis; Alanine, aspartate and glutamate metabolism; Valine, leucine and isoleucine degradation; beta-Alanine metabolism
